Type III secretion system in Actinobacillus suis ATCC 33415

Genome GCF_000739435.1 (Gammaproteobacteria); 1 of 37 orthologous groups present.

- MltE, Lytic murein transglycosylase or regulatory protein (may contain LysM/invasin domain), includes type III secretion system proteins IagB/IpgF/YsaH (COG0741): ASU1_RS03445 (WP_014991468.1, 711 aa), ASU1_RS10480 (WP_015674329.1, 363 aa)
Not found in this genome: FlgN (COG3418), LcrH (COG6021), LcrQ (COG6030), SctA (COG6009), SctB (COG6010), SctD (COG6011), SctE (COG5613), SctF (COG6012), SctG (COG3126), SctI (COG6013), SctJ (COG4669), SctK (COG6014), SctL (COG1317), SctN (COG1157), SctO (COG6015), SctP (COG6016), SctQ (COG1886), SctR (COG4790), SctS (COG4794), SctT (COG4791), SctU (COG4792), SctV (COG4789), SctW (COG6017), SycN (COG6023), TyeA (COG6024), YlqH (COG2257), YopE (COG6025), YopH (COG5599), YopM (COG4886), YopP (COG6026), YopR (COG6028), YopT (COG6029), YscB (COG6020), YscE (COG6019), YscG (COG6018), YscX (COG6022)
